A KEGG organism pathway
Organism: Diuraphis noxia (Russian wheat aphid) (Eukaryotes > Animals > Insects > other Insecta)
Derived from the reference map by orthology, which does not show that the pathway is active here.

Reaction sequence 1:
Step 1: Uracil <=> 5,6-Dihydrouracil. 5,6-Dihydrouracil + NADP+ <=> Uracil + NADPH + H+ (R00978, EC 1.3.1.2). Catalysed by dihydropyrimidine dehydrogenase (NADP+): su(r) (107161427).
Step 2: 5,6-Dihydrouracil <=> 3-Ureidopropionate. 5,6-Dihydrouracil + H2O <=> 3-Ureidopropionate (R02269, EC 3.5.2.2). Catalysed by dihydropyrimidinase: 107164889, CRMP (107170931).
Step 3: 3-Ureidopropionate <=> beta-Alanine. 3-Ureidopropionate + H2O <=> beta-Alanine + CO2 + Ammonia (R00905, EC 3.5.1.6). Catalysed by beta-ureidopropionase: pyd3 (107161554).
Step 4: New starting compound: Thymine => (R)-5,6-Dihydrothymine. (R)-5,6-Dihydrothymine + NADP+ <=> Thymine + NADPH + H+ (R01415, EC 1.3.1.2). Catalysed by dihydropyrimidine dehydrogenase (NADP+): su(r).
Step 5: (R)-5,6-Dihydrothymine => (R)-3-Ureidoisobutyrate. (R)-5,6-Dihydrothymine + H2O <=> (R)-3-Ureidoisobutyrate (R03055, EC 3.5.2.2). Catalysed by dihydropyrimidinase: 107164889, CRMP.
Step 6: (R)-3-Ureidoisobutyrate => (R)-3-Amino-2-methylpropanoate. (R)-3-Ureidoisobutyrate + H2O <=> (R)-3-Amino-2-methylpropanoate + CO2 + Ammonia (R04666, EC 3.5.1.6). Catalysed by beta-ureidopropionase: pyd3.

Reaction sequence 2 (genes listed for only part of it):
Step 1: Propanoyl-CoA <=> Propenoyl-CoA. Electron-transferring flavoprotein + Propanoyl-CoA <=> Reduced electron-transferring flavoprotein + Propenoyl-CoA (R04432, EC 1.3.8.1). Catalysed by butyryl-CoA dehydrogenase: 107167049. Alternatively: Propanoyl-CoA + Oxygen <=> Propenoyl-CoA + Hydrogen peroxide (R12356, EC 1.3.3.6). Catalysed by acyl-CoA oxidase: 107168681, 107169462, ACOX1 (107169463).
Step 2: Propenoyl-CoA <=> 3-Hydroxypropionyl-CoA. 3-Hydroxypropionyl-CoA <=> Propenoyl-CoA + H2O (R03045, EC 4.2.1.17). Catalysed by enoyl-CoA hydratase: 107167990; enoyl-CoA hydratase / long-chain 3-hydroxyacyl-CoA dehydrogenase: Mtpalpha (107168916).
Step 3: 3-Hydroxypropionyl-CoA <=> 3-Hydroxypropanoate. 3-Hydroxypropanoate + CoA <=> 3-Hydroxypropionyl-CoA + H2O (R03158, EC 3.1.2.4). Catalysed by 3-hydroxyisobutyryl-CoA hydrolase: Hibch (107162497).
Step 4: 3-Hydroxypropanoate <=> 3-Oxopropanoate. Reaction R01608. No gene is listed for this step.
Step 5: 3-Oxopropanoate => Acetyl-CoA. 3-Oxopropanoate + CoA + NAD+ <=> Acetyl-CoA + CO2 + NADH + H+ (R00705, EC 1.2.1.18, 1.2.1.27). Catalysed by malonate-semialdehyde dehydrogenase (acetylating) / methylmalonate-semialdehyde dehydrogenase: 107171186. Alternatively: 3-Oxopropanoate + CoA + NADP+ <=> Acetyl-CoA + CO2 + NADPH + H+ (R00706, EC 1.2.1.18). Catalysed by malonate-semialdehyde dehydrogenase (acetylating) / methylmalonate-semialdehyde dehydrogenase: 107171186.

Further reactions:
- beta-Alanine <=> 3-Oxopropanoate. beta-Alanine + 2-Oxoglutarate <=> 3-Oxopropanoate + L-Glutamate (R00908, EC 2.6.1.19). Catalysed by 4-aminobutyrate aminotransferase / (S)-3-amino-2-methylpropionate transaminase: Gabat (107169673).
- Carnosine => beta-Alanine + L-Histidine. Carnosine + H2O <=> beta-Alanine + L-Histidine (R01166, EC 3.4.13.18). Catalysed by cytosolic nonspecific dipeptidase: 107164375, 107164376.
- L-Aspartate => beta-Alanine. L-Aspartate <=> beta-Alanine + CO2 (R00489, EC 4.1.1.11, 4.1.1.15). Catalysed by glutamate decarboxylase: Gad1 (107167640); sulfinoalanine decarboxylase / aspartate 1-decarboxylase: b (107167358).
- Spermine => Spermidine + 3-Aminopropanal. Spermine + Oxygen + H2O <=> Spermidine + 3-Aminopropanal + Hydrogen peroxide (R09076, EC 1.5.3.16). Catalysed by spermine oxidase: 107162264, 107165826.
- 3-Aminopropanal => beta-Alanine. 3-Aminopropanal + NAD+ + H2O <=> beta-Alanine + NADH + H+ (R00904, EC 1.2.1.3). Catalysed by aldehyde dehydrogenase (NAD+): Aldh-III (107162929), 107163697, 107163716, Aldh (107167460); aldehyde dehydrogenase family 7 member A1: Aldh7A1 (107173527).
- 4-Aminobutyraldehyde => 4-Aminobutanoate. 4-Aminobutyraldehyde + NAD+ + H2O <=> 4-Aminobutanoate + NADH + H+ (R02549, EC 1.2.1.3). Catalysed by aldehyde dehydrogenase (NAD+): Aldh-III, 107163697, 107163716, Aldh; aldehyde dehydrogenase family 7 member A1: Aldh7A1.

Compounds on the reference map, across all species:
Acetyl-CoA; L-Aspartate; Malonyl-CoA; beta-Alanine; Propanoyl-CoA; Uracil; L-Histidine; 3-Oxopropanoate; Spermidine; 4-Aminobutanoate; Malonate; Carnosine; 5,6-Dihydrouracil; 4-Aminobutyraldehyde; Spermine; Propynoate; Pantothenate; Propenoyl-CoA; 1,3-Diaminopropane; 3-Hydroxypropanoate; N-Acetyl-beta-alanine; beta-Alanyl-N(pi)-methyl-L-histidine; beta-Alanyl-CoA; 3-Ureidopropionate; D-4'-Phosphopantothenate; Quinolinate; beta-Alanyl-L-arginine; beta-Alanyl-L-lysine; 3-Aminopropanal; 3-Hydroxypropionyl-CoA; beta-Nitropropanoate; 3-Aminopropiononitrile

This pathway is beta-Alanine metabolism - Diuraphis noxia (Russian wheat aphid).
KEGG pathway dnx00410
Class: Metabolism > Metabolism of other amino acids

Modules complete in this genome:
- Pyrimidine degradation, uracil => beta-alanine, thymine => 3-aminoisobutanoate (M00046)

Related pathways:
- Fatty acid biosynthesis; Pyrimidine metabolism; Alanine, aspartate and glutamate metabolism; Arginine and proline metabolism; Propanoate metabolism; Pantothenate and CoA biosynthesis
